L-rhamnose degradation in Paenibacillus kribbensis

Class: Carbohydrate degradation. Proteins placed by automatic annotation (unreviewed entries).

Sub-pathway: glycerone phosphate from L-rhamnose
Step 1 of 3: L-rhamnose isomerase (EC 5.3.1.14). Genes: rhaA (B4V02_00300, A0A222WFY9)
  L-rhamnopyranose = L-rhamnulose [RHEA:23160]
Step 3 of 3: rhamnulose-1-phosphate aldolase (EC 4.1.2.19). Genes: rhaD (B4V02_00295, A0A222WGL1)
  L-rhamnulose 1-phosphate = (S)-lactaldehyde + dihydroxyacetone phosphate [RHEA:19689]
